Organism: Drosophila melanogaster

Ligands in cell-cell communication lists:
1. BomS2 (Bomanin Short 2): listed by FlyPhoneDB2; other; low rank; prediction
2. BthD (Selenoprotein BthD): listed by FlyPhoneDB2; other; low rank; prediction

Receptor: CG4558